Coenzyme metabolism > chlorophyll metabolism > chlorophyll biosynthesis
Zoysia japonica ssp. nagirizaki, MapMan bin assignment (PLAZA 5.0)

Identifier: 7.13.1
Parent bin: Coenzyme metabolism > chlorophyll metabolism
Child terms with annotated genes: Coenzyme metabolism > chlorophyll metabolism > chlorophyll biosynthesis > magnesium-chelatase complex (4); Coenzyme metabolism > chlorophyll metabolism > chlorophyll biosynthesis > Mg-protoporphyrin IX O-methyltransferase (CHLM) (2); Coenzyme metabolism > chlorophyll metabolism > chlorophyll biosynthesis > Mg-protoporphyrin IX monomethylester cyclase complex (3); Coenzyme metabolism > chlorophyll metabolism > chlorophyll biosynthesis > protochlorophyllide oxidoreductase (POR) activities (5); Coenzyme metabolism > chlorophyll metabolism > chlorophyll biosynthesis > chlorophyll synthase (CHLG) (2); Coenzyme metabolism > chlorophyll metabolism > chlorophyll biosynthesis > chlorophyllide a oxygenase (CAO) (1); Coenzyme metabolism > chlorophyll metabolism > chlorophyll biosynthesis > divinyl chlorophyllide-a 8-vinyl-reductase (DVR) (1); Coenzyme metabolism > chlorophyll metabolism > chlorophyll biosynthesis > de novo phytyl-diphosphate biosynthesis (3)

Coenzyme metabolism > chlorophyll metabolism > chlorophyll biosynthesis > magnesium-chelatase complex (4):
- Zjn_sc00013.1.g08030.1.sm.mkhc
- Zjn_sc00024.1.g00560.1.am.mk
- Zjn_sc00057.1.g01310.1.sm.mkhc
- Zjn_sc00082.1.g00830.1.am.mk

Coenzyme metabolism > chlorophyll metabolism > chlorophyll biosynthesis > Mg-protoporphyrin IX O-methyltransferase (CHLM) (2):
Zjn_sc00067.1.g02290.1.am.mk Zjn_sc00200.1.g00030.1.am.mk

Coenzyme metabolism > chlorophyll metabolism > chlorophyll biosynthesis > Mg-protoporphyrin IX monomethylester cyclase complex (3):
Zjn_sc00002.1.g02540.1.sm.mkhc, Zjn_sc00003.1.g01450.1.sm.mkhc, Zjn_sc00043.1.g03030.1.am.mkhc

Coenzyme metabolism > chlorophyll metabolism > chlorophyll biosynthesis > protochlorophyllide oxidoreductase (POR) activities (5):
- Zjn_sc00002.1.g07770.1.sm.mkhc
- Zjn_sc00003.1.g06140.1.sm.mkhc
- Zjn_sc00004.1.g13610.1.sm.mk
- Zjn_sc00018.1.g06360.1.sm.mkhc
- Zjn_sc00091.1.g00690.1.sm.mkhc

Coenzyme metabolism > chlorophyll metabolism > chlorophyll biosynthesis > chlorophyll synthase (CHLG) (2):
- Zjn_sc00016.1.g00560.1.sm.mkhc
- Zjn_sc00098.1.g00540.1.sm.mkhc

Coenzyme metabolism > chlorophyll metabolism > chlorophyll biosynthesis > chlorophyllide a oxygenase (CAO) (1):
- Zjn_sc00009.1.g00660.1.sm.mkhc

Coenzyme metabolism > chlorophyll metabolism > chlorophyll biosynthesis > divinyl chlorophyllide-a 8-vinyl-reductase (DVR) (1):
Zjn_sc00002.1.g01430.1.am.mk

Coenzyme metabolism > chlorophyll metabolism > chlorophyll biosynthesis > de novo phytyl-diphosphate biosynthesis (3):
- Zjn_sc00007.1.g04940.1.sm.mkhc
- Zjn_sc00022.1.g01430.1.am.mk
- Zjn_sc00026.1.g02910.1.sm.mk
